Organism: Agathobaculum NTUH-O15-33, genome GCF_033193315.1 (Clostridia); 8 of 12 orthologous groups of one pathway present.

- RlmH, 23S rRNA pseudoU1915 N3-methylase RlmH (COG1576; EC 2.1.1.177): RWV98_RS01850 (WP_317863392.1, 160 aa)
  pseudouridine(1915) in 23S rRNA + S-adenosyl-L-methionine = N(3)-methylpseudouridine(1915) in 23S rRNA + S-adenosyl-L-homocysteine + H(+)
- RlmK, 23S rRNA G2069 N7-methylase RlmK or C1962 C5-methylase RlmI (COG1092; EC 2.1.1.264): RWV98_RS16265 (WP_280963380.1, 288 aa)
  guanosine(2069) in 23S rRNA + S-adenosyl-L-methionine = N(2)-methylguanosine(2069) in 23S rRNA + S-adenosyl-L-homocysteine + H(+)
- RlmL, 23S rRNA G2445 N2-methylase RlmL (COG0116; EC 2.1.1.173): RWV98_RS09970 (WP_317865620.1, 382 aa)
  guanosine(2445) in 23S rRNA + S-adenosyl-L-methionine = N(2)-methylguanosine(2445) in 23S rRNA + S-adenosyl-L-homocysteine + H(+)
- RlmN, 23S rRNA A2503 and tRNA A37 adenine C2-methylase RlmN (COG0820; EC 2.1.1.192): RWV98_RS03700 (WP_280961963.1, 341 aa)
  (1) adenosine(2503) in 23S rRNA + 2 reduced [2Fe-2S]-[ferredoxin] + 2 S-adenosyl-L-methionine = 2-methyladenosine(2503) in 23S rRNA + 5'-deoxyadenosine + L-methionine + 2 oxidized [2Fe-2S]-[ferredoxin] + S-adenosyl-L-homocysteine. (2) adenosine(37) in tRNA + 2 reduced [2Fe-2S]-[ferredoxin] + 2 S-adenosyl-L-methionine = 2-methyladenosine(37) in tRNA + 5'-deoxyadenosine + L-methionine + 2 oxidized [2Fe-2S]-[ferredoxin] + S-adenosyl-L-homocysteine
- RlhA, 23S rRNA C2501 and tRNA U34 5'-hydroxylation protein RlhA/YrrN/YrrO (COG0826): RWV98_RS08360 (WP_317865200.1, 678 aa), RWV98_RS09440 (WP_317865469.1, 408 aa)
- RluA, 23S rRNA- or tRNA-specific pseudouridine synthase RluA (COG0564; EC 5.4.99.28;EC 5.4.99.29): RWV98_RS10075 (WP_317865655.1, 306 aa), RWV98_RS10790 (WP_317860686.1, 323 aa)
  uridine(32) in tRNA = pseudouridine(32) in tRNA; uridine(746) in 23S rRNA = pseudouridine(746) in 23S rRNA
- MrnC, 23S rRNA maturation mini-RNase III (COG1939; EC 3.1.26.-): RWV98_RS17155 (WP_280962036.1, 134 aa)
- YhaM, 23S rRNA maturation 3'-5' exoribonuclease YhaM (COG3481): RWV98_RS14680 (WP_280962665.1, 192 aa)
Not found in this genome: RlmE (COG0293), RlmF (COG3129), RlmJ (COG2961), RlmM (COG2933)

Pathway or system: 23S rRNA modification.
